Organism: Cytobacillus oceanisediminis. Proteins placed by automatic annotation (unreviewed entries).

Sub-pathway: NH(3) and pyruvate from L-alanine
Step 1 of 1: alanine dehydrogenase (EC 1.4.1.1). Genes: IQ19_03528 (A0A562JMQ7), IQ19_01285 (A0A562K3V0)
  L-alanine + NAD(+) + H2O = pyruvate + NH4(+) + NADH + H(+) [RHEA:18405]

Pathway: L-alanine degradation via dehydrogenase pathway (amino-acid degradation) in Cytobacillus oceanisediminis.
